Carbon fixation in photosynthetic organisms in unclassified Prevotella (metagenomic species pangenome msp_0894)
Subsystem of Gut microbiome atlas model msp_0894, a genome-scale metabolic model of unclassified Prevotella (metagenomic species pangenome msp_0894). It holds 3 reactions.
The model file names no subsystems; reactions are grouped by the subsystem or pathway that their identifiers have in BiGG, VMH, KEGG or MetaCyc, so a group may be only a fragment of its pathway.

1. D-Fructose-6-phosphate D-erythrose-4-phosphate-lyase (rxn00548), EC 4.1.2.9, 4.1.2.22
   Phosphate + H+ + D-fructose-6-phosphate → H2O + Acetylphosphate + D-Erythrose4-phosphate  (cytosol)

2. D-Fructose 6-phosphate:D-glyceraldehyde-3-phosphate glycolaldehyde (rxn00785), EC 2.2.1.1
   D-fructose-6-phosphate + Glyceraldehyde3-phosphate ⇌ D-Xylulose5-phosphate + D-Erythrose4-phosphate  (cytosol)

3. Sedoheptulose 1,7-bisphosphate D-glyceraldehyde-3-phosphate-lyase (rxn01334), EC 4.1.2.13
   Sedoheptulose 1,7-bisphosphate ⇌ Glycerone-phosphate + D-Erythrose4-phosphate  (cytosol)